# Polyketide sugar unit biosynthesis - Epilithonimonas zeae
KEGG pathway eze00523
Organism: Epilithonimonas zeae (Prokaryotes > Bacteria > Bacteroidota > Epilithonimonas)
Derived from the reference map by orthology, which does not show that the pathway is active here.
Class: Metabolism > Metabolism of terpenoids and polyketides

dTDP-L-Rha biosynthesis, Glc-1P => dTDP-L-Rha (module M00793, complete in this genome)
(1) D-Glucose 1-phosphate => dTDP-glucose. dTTP + D-Glucose 1-phosphate <=> Diphosphate + dTDP-glucose (R02328, EC 2.7.7.24). Catalysed by glucose-1-phosphate thymidylyltransferase: rfbA (KI430_11955), KI430_15805.
(2) dTDP-glucose => dTDP-4-oxo-6-deoxy-D-glucose. dTDP-glucose <=> dTDP-4-oxo-6-deoxy-D-glucose + H2O (R06513, EC 4.2.1.46). Catalysed by dTDP-glucose 4,6-dehydratase: rfbB (KI430_11950).
(3) dTDP-4-oxo-6-deoxy-D-glucose <=> dTDP-4-dehydro-beta-L-rhamnose (R06514, EC 5.1.3.13). Catalysed by dTDP-4-dehydrorhamnose 3,5-epimerase: rfbC (KI430_17440).
(4) dTDP-4-dehydro-beta-L-rhamnose => dTDP-L-rhamnose. dTDP-L-rhamnose + NADP+ <=> dTDP-4-dehydro-beta-L-rhamnose + NADPH + H+ (R02777, EC 1.1.1.133). Catalysed by dTDP-4-dehydrorhamnose reductase: rfbD (KI430_11195).

Further reactions
- dTDP-6-deoxy-beta-L-talose <=> dTDP-L-rhamnose (R10279, EC 5.1.3.25). Catalysed by dTDP-L-rhamnose 4-epimerase: KI430_17400.

Modules complete in this genome
- dTDP-L-Rha biosynthesis, Glc-1P => dTDP-L-Rha (M00793)
